EMBL GEMs Nereida ignava CECT 5292: Lipids
Organism: Nereida ignava CECT 5292
5 reactions and 1 gene.
The model file names no subsystems; reactions are grouped by the subsystem or pathway that their identifiers have in BiGG, VMH, KEGG or MetaCyc, so a group may be only a fragment of its pathway.

1. Acetyl CoA C acyltransferase  decanoyl CoA, EC 2.3.1.16
   Acetyl-CoA + Decanoyl CoA <=> 3-Oxododecanoyl-CoA + CoA  (cytosol)

2. Acetyl CoA C acyltransferase  dodecanoyl CoA
   Acetyl-CoA + Dodecanoyl CoA n C120CoA <=> 3-Oxotetradecanoyl-CoA + CoA  (cytosol)

3. Acyl CoA dehydrogenase  2 methylbutnoyl CoA, EC 1.3.99.2
   O2 + 2 2-Methylbutanoyl-CoA => 2 H2O + 2 Trans-2-Methylbut-2-enoyl-CoA  (cytosol)
   Genes: WP_048598359.1

4. Acyl CoA dehydrogenase  decanoyl CoA, EC 1.1.1, 1.3.99.3
   NAD+ + Decanoyl CoA <=> Trans-Dec-2-enoyl-CoA + H+ + NADH  (cytosol)
   Genes: WP_048598359.1

5. Acyl CoA dehydrogenase  dodecanoyl CoA
   NAD+ + Dodecanoyl CoA n C120CoA <=> H+ + NADH + Trans Dodec 2 enoyl CoA  (cytosol)
   Genes: WP_048598359.1